Organism: Mangrovimonas yunxiaonensis. Proteins placed by automatic annotation (unreviewed entries).

Sub-pathway: 1-deoxy-D-xylulose 5-phosphate from D-glyceraldehyde 3-phosphate and pyruvate
Step 1 of 1: 1-deoxy-D-xylulose-5-phosphate synthase (EC 2.2.1.7). Genes: dxs (IA57_03580, A0A084TMM4)
  D-glyceraldehyde 3-phosphate + pyruvate + H(+) = 1-deoxy-D-xylulose 5-phosphate + CO2 [RHEA:12605]

Pathway: 1-deoxy-D-xylulose 5-phosphate biosynthesis (metabolic intermediate biosynthesis) in Mangrovimonas yunxiaonensis.
